KBase model GCF_000145295.1: Amino sugar and nucleotide sugar metabolism
Organism: Methanothermobacter marburgensis str. Marburg
8 reactions and 6 genes.
The model file names no subsystems; reactions are grouped by the subsystem or pathway that their identifiers have in BiGG, VMH, KEGG or MetaCyc, so a group may be only a fragment of its pathway.

1. Acetyl-CoA:D-glucosamine-1-phosphate N-acetyltransferase (rxn03638_c0), EC 2.3.1.157
   Acetyl-CoA + D-Glucosamine1-phosphate → CoA + H+ + N-Acetyl-D-glucosamine1-phosphate  (cytosol)
   Genes: glmU

2. UTP:N-acetyl-alpha-D-glucosamine-1-phosphate uridylyltransferase (rxn00293_c0), EC 2.7.7.23
   UTP + N-Acetyl-D-glucosamine1-phosphate ⇌ PPi + UDP-N-acetylglucosamine  (cytosol)
   Genes: glmU

3. UDP-N-acetyl-D-glucosamine 2-epimerase (rxn00292_c0), EC 3.2.1.183, 5.1.3.14
   H2O + UDP-N-acetylglucosamine → UDP + N-Acetyl-D-mannosamine  (cytosol)
   Genes: wecB

4. UDP-N-acetyl-D-glucosamine 4-epimerase (rxn00295_c0), EC 5.1.3.2, 5.1.3.7
   UDP-N-acetylglucosamine ⇌ UDP-N-acetyl-D-galactosamine  (cytosol)
   Genes: MTBMA_RS03830 and galE

5. UDP-N-acetyl-D-glucosamine 2-epimerase (rxn00297_c0), EC 5.1.3.14
   UDP-N-acetylglucosamine ⇌ UDP-N-acetyl-D-mannosamine  (cytosol)
   Genes: wecB

6. Phosphoenolpyruvate:UDP-N-acetyl-D-glucosamine 1-carboxyvinyl-transferase (rxn00461_c0), EC 2.5.1.7
   UDP-N-acetylglucosamine + Phosphoenolpyruvate → Phosphate + UDP-N-acetylglucosamine enolpyruvate  (cytosol)

7. UDP-N-acetylmuramate:NADP+ oxidoreductase (rxn02285_c0), EC 1.1.1.158, 1.3.1.98
   NADPH + H+ + UDP-N-acetylglucosamine enolpyruvate → NADP + UDP-MurNAc  (cytosol)

8. D-Glucosamine 1-phosphate 1,6-phosphomutase (rxn01485_c0), EC 5.4.2.10
   D-Glucosamine1-phosphate ⇌ D-Glucosamine phosphate  (cytosol)
   Genes: glmM and MTBMA_RS01650

Genes: wecB, MTBMA_RS03830, galE, glmU, glmM, MTBMA_RS01650